A KEGG organism pathway
Organism: Shewanella mesophila (Prokaryotes > Bacteria > other Gammaproteobacteria > Shewanella)
Projected from a reference pathway through KEGG orthologs, so not all of it need apply to this organism.
Only part of this genome's gene assignments is listed here.

Reaction sequence 1:
1) Tetrahydrofolate <=> 5,10-Methylenetetrahydrofolate. 5,10-Methylenetetrahydrofolate + Glycine + H2O <=> Tetrahydrofolate + L-Serine (R00945, EC 2.1.2.1). Catalysed by glycine hydroxymethyltransferase: K0I73_13325.
2) 5,10-Methylenetetrahydrofolate <=> 5,10-Methenyltetrahydrofolate. 5,10-Methylenetetrahydrofolate + NADP+ <=> 5,10-Methenyltetrahydrofolate + NADPH (R01220, EC 1.5.1.5). Catalysed by methylenetetrahydrofolate dehydrogenase (NADP+) / methenyltetrahydrofolate cyclohydrolase: folD (K0I73_06760).
3) 5,10-Methenyltetrahydrofolate <=> 10-Formyltetrahydrofolate. 5,10-Methenyltetrahydrofolate + H2O <=> 10-Formyltetrahydrofolate + H+ (R01655, EC 3.5.4.9). Catalysed by methylenetetrahydrofolate dehydrogenase (NADP+) / methenyltetrahydrofolate cyclohydrolase: folD.
4) 10-Formyltetrahydrofolate <=> Tetrahydrofolate. Tetrahydrofolate + Formate + ATP <=> ADP + Orthophosphate + 10-Formyltetrahydrofolate (R00943, EC 6.3.4.3). Catalysed by formate--tetrahydrofolate ligase: K0I73_01985.

Further reactions:
L-Methionine => S-Adenosyl-L-methionine. Orthophosphate + Diphosphate + S-Adenosyl-L-methionine <=> ATP + L-Methionine + H2O (R00177, EC 2.5.1.6). Catalysed by S-adenosylmethionine synthetase: metK (K0I73_15600).
5-Methyltetrahydrofolate <=> Tetrahydrofolate. 5-Methyltetrahydrofolate + L-Homocysteine <=> Tetrahydrofolate + L-Methionine (R00946, EC 2.1.1.13). Catalysed by 5-methyltetrahydrofolate--homocysteine methyltransferase: metH (K0I73_15305).
Tetrahydrofolate <=> 5,10-Methylenetetrahydrofolate. [Protein]-S8-aminomethyldihydrolipoyllysine + Tetrahydrofolate <=> Dihydrolipoylprotein + 5,10-Methylenetetrahydrofolate + Ammonia (R04125, EC 2.1.2.10). Catalysed by glycine cleavage system T protein (aminomethyltransferase): gcvT (K0I73_03965).
5,10-Methylenetetrahydrofolate <=> Dihydrofolate. dUMP + 5,10-Methylenetetrahydrofolate <=> Dihydrofolate + dTMP (R02101, EC 2.1.1.45). Catalysed by thymidylate synthase: K0I73_14045.
Dihydrofolate <=> Tetrahydrofolate. Tetrahydrofolate + NAD+ <=> Dihydrofolate + NADH + H+ (R00936, EC 1.5.1.3). Catalysed by dihydrofolate reductase: folA (K0I73_14765); dihydromonapterin reductase / dihydrofolate reductase: folM (K0I73_00215).
Dihydrofolate <=> Tetrahydrofolate. Tetrahydrofolate + NADP+ <=> Dihydrofolate + NADPH + H+ (R00939, EC 1.5.1.3). Catalysed by dihydrofolate reductase: folA; dihydromonapterin reductase / dihydrofolate reductase: folM.
5,10-Methylenetetrahydrofolate => 5-Methyltetrahydrofolate. 5-Methyltetrahydrofolate + NAD+ <=> 5,10-Methylenetetrahydrofolate + NADH + H+ (R07168, EC 1.5.1.54). Catalysed by methylenetetrahydrofolate reductase (NADH): metF (K0I73_16525).
5,10-Methenyltetrahydrofolate => Folinic acid. Folinic acid <=> 5,10-Methenyltetrahydrofolate + H2O (R02300, EC 2.1.2.10). Catalysed by glycine cleavage system T protein (aminomethyltransferase): gcvT.
Folinic acid => 5,10-Methenyltetrahydrofolate. ATP + Folinic acid + H+ <=> ADP + Orthophosphate + 5,10-Methenyltetrahydrofolate (R02301, EC 6.3.3.2). Catalysed by 5-formyltetrahydrofolate cyclo-ligase: K0I73_03935.
5,10-Methenyltetrahydrofolate => Tetrahydrofolate. 5'-Phosphoribosylglycinamide + 5,10-Methenyltetrahydrofolate + H2O <=> 5'-Phosphoribosyl-N-formylglycinamide + Tetrahydrofolate (R04326, EC 2.1.2.2). Catalysed by phosphoribosylglycinamide formyltransferase 1: purN (K0I73_11630).
10-Formyltetrahydrofolate => Tetrahydrofolate. 10-Formyltetrahydrofolate + H2O <=> Formate + Tetrahydrofolate (R00944, EC 3.5.1.10). Catalysed by formyltetrahydrofolate deformylase: purU (K0I73_06155).
10-Formyltetrahydrofolate <=> Tetrahydrofolate. 10-Formyltetrahydrofolate + 5'-Phosphoribosylglycinamide <=> Tetrahydrofolate + 5'-Phosphoribosyl-N-formylglycinamide (R04325, EC 2.1.2.2). Catalysed by phosphoribosylglycinamide formyltransferase 1: purN.
10-Formyltetrahydrofolate <=> Tetrahydrofolate. 10-Formyltetrahydrofolate + 1-(5'-Phosphoribosyl)-5-amino-4-imidazolecarboxamide <=> Tetrahydrofolate + 1-(5'-Phosphoribosyl)-5-formamido-4-imidazolecarboxamide (R04560, EC 2.1.2.3). Catalysed by phosphoribosylaminoimidazolecarboxamide formyltransferase / IMP cyclohydrolase: purH (K0I73_02275).
Folate => Tetrahydrofolate. Tetrahydrofolate + 2 NAD+ <=> Folate + 2 NADH + 2 H+ (R00937, EC 1.5.1.3). Catalysed by dihydrofolate reductase: folA.
Folate => Tetrahydrofolate. Tetrahydrofolate + 2 NADP+ <=> Folate + 2 NADPH + 2 H+ (R00940, EC 1.5.1.3). Catalysed by dihydrofolate reductase: folA.
Folate <=> Dihydrofolate. Dihydrofolate + NAD+ <=> Folate + NADH + H+ (R02235, EC 1.5.1.3). Catalysed by dihydrofolate reductase: folA.
Folate <=> Dihydrofolate. Dihydrofolate + NADP+ <=> Folate + NADPH + H+ (R02236, EC 1.5.1.3). Catalysed by dihydrofolate reductase: folA.

Other genes on the map:
gcvP (K0I73_03975): aminomethyl-transferring glycine dehydrogenase [K00281; EC 1.4.4.2]
lpdA (K0I73_02205): dihydrolipoyl dehydrogenase [K00382; EC 1.8.1.4]
gcvH (K0I73_03970): glycine cleavage system H protein [K02437]

Name of this pathway: One carbon pool by folate - Shewanella mesophila
KEGG pathway smes00670
Class: Metabolism > Metabolism of cofactors and vitamins

Modules complete in this genome:
Tetrahydrofolate biosynthesis, GTP => THF (M00126)
C1-unit interconversion, prokaryotes (M00140)
Glycine cleavage system (M00621)
